DTDP-L-rhamnose biosynthesis in Flavobacterium chilense

Class: Carbohydrate biosynthesis. Proteins placed by automatic annotation (unreviewed entries).

Member: dTDP-4-dehydrorhamnose 3,5-epimerase (EC 5.1.3.13). Genes: SAMN05444484_104322 (A0A1M7GS13)
  dTDP-4-dehydro-6-deoxy-alpha-D-glucose = dTDP-4-dehydro-beta-L-rhamnose [RHEA:16969]
Member: dTDP-4-dehydrorhamnose reductase (EC 1.1.1.133). Genes: SAMN05444484_104317 (A0A1M7GSP6)
  dTDP-beta-L-rhamnose + NADP(+) = dTDP-4-dehydro-beta-L-rhamnose + NADPH + H(+) [RHEA:21796]
